Fluorobenzoate degradation - Chroococcidiopsis thermalis
KEGG pathway cthe00364
Organism: Chroococcidiopsis thermalis (Prokaryotes > Bacteria > Cyanobacteriota > Chroococcidiopsis)
Projected from a reference pathway through KEGG orthologs, so not all of it need apply to this organism.
Class: Metabolism > Xenobiotics biodegradation and metabolism

Reactions
* 5-Fluoromuconolactone => 2-Maleylacetate. 5-Fluoromuconolactone + H2O <=> 2-Maleylacetate + Hydrofluoric acid (R08120, EC 3.1.1.45). Catalysed by carboxymethylenebutenolidase: Chro_3914, Chro_1808, Chro_5363.
* 4-Fluoromuconolactone => 2-Maleylacetate. 4-Fluoromuconolactone + H2O <=> 2-Maleylacetate + Hydrofluoric acid (R08121, EC 3.1.1.45). Catalysed by carboxymethylenebutenolidase: Chro_3914, Chro_1808, Chro_5363.
